# HMCN2
Organism: Homo sapiens
Evidence: text mining, prediction, high-throughput screens or automatic expansion of pathway diagrams; not curated as such by hand
Identifier: Q8NDA2
Protein name: Hemicentin-2

Text-mined or predicted regulation:
1. Transcription factors without a cited paper, each regulates transcription of HMCN2: ASCL1, CBX2, GABPA, HIF1A, HSF1, KDM5B, MAX, MYC, MYCN, MYOD1, NFKB1, NFKB2, NFYA, NR2F1, PKNOX1, PRDM14, RELB, REST, SREBF2, TP63, TWIST1, USF1, USF2, ZHX1, ZNF143, ZNF263, ZNF92 [ReMap, DoRothEA confidence D]; CTCF, TFAP2C [PAZAR, ReMap, DoRothEA confidence B]; E2F1, EGR1, ESR1, FOS, GATA2, GATA3, HNF4A [PAZAR, DoRothEA confidence D]

Intercellular roles and location: ecm, intracellular, secreted, transmembrane